Pathway: D-Amino acid metabolism - Drosophila persimilis
KEGG pathway dpe00470
Organism: Drosophila persimilis (Eukaryotes > Animals > Insects > Diptera)
Derived from the reference map by orthology, which does not show that the pathway is active here.
Class: Metabolism > Metabolism of other amino acids

## Reactions
  cis-4-Hydroxy-D-proline => 1-Pyrroline-4-hydroxy-2-carboxylate. cis-4-Hydroxy-D-proline + Oxygen <=> 1-Pyrroline-4-hydroxy-2-carboxylate + Hydrogen peroxide (R04221, EC 1.4.3.3). Catalysed by D-amino-acid oxidase: Daao2 (6593724).
  D-Ornithine => 5-Amino-2-oxopentanoic acid. D-Ornithine + H2O + Oxygen <=> 5-Amino-2-oxopentanoic acid + Ammonia + Hydrogen peroxide (R02457, EC 1.4.3.3). Catalysed by D-amino-acid oxidase: Daao2.
  D-Arginine => 5-Guanidino-2-oxopentanoate. D-Arginine + H2O + Oxygen <=> 5-Guanidino-2-oxopentanoate + Ammonia + Hydrogen peroxide (R02923, EC 1.4.3.3). Catalysed by D-amino-acid oxidase: Daao2.
  D-Aspartate => Oxaloacetate. D-Aspartate + H2O + Oxygen <=> Oxaloacetate + Ammonia + Hydrogen peroxide (R00359, EC 1.4.3.1). Catalysed by D-aspartate oxidase: Daao1 (6592992).
  D-Glutamine => D-Glutamate. D-Glutamine + H2O <=> D-Glutamate + Ammonia (R01579, EC 3.5.1.2). Catalysed by glutaminase: GLS (6592222).
  D-Proline => 1-Pyrroline-2-carboxylate. D-Proline + Oxygen <=> 1-Pyrroline-2-carboxylate + Hydrogen peroxide (R02894, EC 1.4.3.3). Catalysed by D-amino-acid oxidase: Daao2.
